Cell cycle organisation > cytokinesis > endoplasmic reticulum (ER) reorganisation > regulatory E3 ubiquitin protein ligase (LUNAPARK)
Zostera marina, MapMan bin assignment (PLAZA 5.0)

Identifier: 13.4.5.3
Parent bin: Cell cycle organisation > cytokinesis > endoplasmic reticulum (ER) reorganisation

Genes assigned to this bin (4):
- Zosma01g30920
- Zosma05g23750
- Zosma03g20910
- Zosma03g16470
